Organism: Aurantiacibacter spongiae. Proteins placed by automatic annotation (unreviewed entries).

Sub-pathway: S-methyl-5-thio-alpha-D-ribose 1-phosphate from S-methyl-5'-thioadenosine (phosphorylase route)
Step 1 of 1: S-methyl-5'-thioadenosine phosphorylase (EC 2.4.2.28). Genes: mtnP (EG799_10560, A0A3N5DMB9)
  S-methyl-5'-thioadenosine + phosphate = 5-(methylsulfanyl)-alpha-D-ribose 1-phosphate + adenine [RHEA:11852]

Pathway: L-methionine biosynthesis via salvage pathway (amino-acid biosynthesis) in Aurantiacibacter spongiae.
